AMP biosynthesis via salvage pathway in Aurantiacibacter gangjinensis

Class: Purine metabolism. Proteins placed by automatic annotation (unreviewed entries).

Sub-pathway: AMP from ADP
Step 1 of 1: adenylate kinase (EC 2.7.4.3). Genes: adk (AAW01_00425, A0A0G9MPB7)
  AMP + ATP = 2 ADP [RHEA:12973]

Sub-pathway: AMP from adenine
Step 1 of 1: adenine phosphoribosyltransferase (EC 2.4.2.7). Genes: apt (AAW01_08865, A0A0G9MM05)
  AMP + diphosphate = 5-phospho-alpha-D-ribose 1-diphosphate + adenine [RHEA:16609]
